Alanine and Aspartate Metabolism in Nocardia acidivorans NBRC 108247
Subsystem of EMBL GEMs Nocardia acidivorans NBRC 108247, a genome-scale metabolic model of Nocardia acidivorans NBRC 108247. It holds 6 reactions and 11 genes.
The model file names no subsystems; reactions are grouped by the subsystem or pathway that their identifiers have in BiGG, VMH, KEGG or MetaCyc, so a group may be only a fragment of its pathway.

1. Alanine racemase, EC 5.1.1.1
   L-Alanine ⇌ D-Alanine  (cytosol)
   Genes: WP_067561963.1

2. D-Amino acid dehydrogenase, EC 1.4.99.1
   D-Alanine + FAD + H2O → FADH2 + Ammonium + Pyruvate  (cytosol)
   Genes: WP_067563436.1

3. L-alanine transaminase, EC 2.6.1.2
   2-Oxoglutarate + L-Alanine ⇌ L-Glutamate + Pyruvate  (cytosol)
   Genes: WP_067563614.1 or WP_067572377.1

4. Aspartate transaminase, EC 2.6.1.1
   2-Oxoglutarate + L-Aspartate ⇌ L-Glutamate + Oxaloacetate  (cytosol)
   Genes: WP_067562091.1 or WP_067573926.1 or WP_067574757.1

5. Asparagine synthase (glutamine-hydrolysing), EC 6.3.5.4
   L-Aspartate + ATP + L-Glutamine + H2O → AMP + L-Asparagine + L-Glutamate + H+ + Diphosphate  (cytosol)
   Genes: WP_067563170.1 or WP_067565202.1 or WP_084515102.1

6. L-aspartate oxidase, EC 1.4.3.2
   L-Aspartate + H2O + O2 → Hydrogen peroxide + Ammonium + Oxaloacetate  (cytosol)
   Genes: WP_067573378.1

Genes: WP_067561963.1, WP_067563614.1, WP_067572377.1, WP_067563170.1, WP_067565202.1, WP_084515102.1, WP_067573378.1, WP_067562091.1, WP_067573926.1, WP_067574757.1, WP_067563436.1